One subsystem of AGORA2 Aggregatibacter segnis 933 AAPH 107 59761 2565235, a genome-scale metabolic model of Aggregatibacter segnis 933 AAPH 107 59761 2565235, version 2.01: 24 reactions and 20 genes.

1. Aldehyde Dehydrogenase (Acetaldehyde, NAD), EC 1.2.1.3, 1.2.1.5
   Acetaldehyde + H2O + NAD+ => Acetate + 2 H+ + NADH  (cytosol)
   Genes: ADC59_RS05830

2. Enolase, EC 4.2.1.11
   D-Glycerate 2-phosphate <=> H2O + Phosphoenolpyruvate  (cytosol)
   Genes: ADC59_RS08380

3. Pyruvate Kinase, EC 2.7.1.40
   ADP + H+ + Phosphoenolpyruvate => ATP + Pyruvate  (cytosol)
   Genes: ADC59_RS05765

4. fructose-1-phosphate kinase, EC 2.7.1.56
   ATP + D-Fructose 1-phosphate => ADP + D-Fructose 1,6-bisphosphate + H+  (cytosol)
   Genes: ADC59_RS08180 and unknown gene

5. Fructose-Bisphosphate Aldolase, EC 4.1.2.13
   D-Fructose 1,6-bisphosphate <=> Dihydroxyacetone phosphate + Glyceraldehyde 3-phosphate  (cytosol)
   Genes: ADC59_RS04095

6. Triose-Phosphate Isomerase, EC 5.3.1.1
   Dihydroxyacetone phosphate <=> Glyceraldehyde 3-phosphate  (cytosol)
   Genes: ADC59_RS06860

7. Glyceraldehyde-3-Phosphate Dehydrogenase, EC 1.2.1.12, 1.2.1.59
   Glyceraldehyde 3-phosphate + NAD+ + phosphate <=> 3-Phospho-D-glyceroyl phosphate + H+ + NADH  (cytosol)
   Genes: ADC59_RS00705

8. Acylphosphatase, EC 3.6.1.7
   3-Phospho-D-glyceroyl phosphate + H2O => 3-Phospho-D-glycerate + H+ + phosphate  (cytosol)
   Genes: ADC59_RS02445

9. Phosphoglycerate Kinase, EC 2.7.2.3
   3-Phospho-D-glycerate + ATP <=> 3-Phospho-D-glyceroyl phosphate + ADP  (cytosol)
   Genes: ADC59_RS04090

10. Phosphoglycerate Mutase, EC 5.4.2.1, 5.4.2.11, 5.4.2.12
   D-Glycerate 2-phosphate <=> 3-Phospho-D-glycerate  (cytosol)
   Genes: ADC59_RS02955

11. Fructose-Bisphosphatase, EC 3.1.3.11
   D-Fructose 1,6-bisphosphate + H2O => D-Fructose 6-phosphate + phosphate  (cytosol)
   Genes: ADC59_RS01200 or ADC59_RS00425

12. beta-D-Glucose 6-phosphate ketol-isomerase, EC 5.3.1.9
   beta-D-glucose 6-phosphate <=> D-Fructose 6-phosphate  (cytosol)
   Genes: ADC59_RS06305

13. Phosphofructokinase, EC 2.7.1.11
   ATP + D-Fructose 6-phosphate => ADP + D-Fructose 1,6-bisphosphate + H+  (cytosol)
   Genes: ADC59_RS01855

14. Glucose-6-Phosphate Isomerase, EC 5.3.1.9
   D-Glucose 6-phosphate <=> D-Fructose 6-phosphate  (cytosol)
   Genes: ADC59_RS06305

15. Glucose-1-phosphatase, irreversible
   D-Glucose 1-phosphate + H2O => D-glucose + phosphate  (cytosol)
   Genes: ADC59_RS03105

16. aldose 1-epimerase (glucose), reversible, EC 5.1.3.3
   beta D-glucose <=> D-glucose  (cytosol)
   Genes: ADC59_RS04660 or ADC59_RS00135

17. Hexokinase (D-Glucose:ATP), EC 2.7.1.1, 2.7.1.2
   ATP + D-glucose => ADP + D-Glucose 6-phosphate + H+  (cytosol)

18. alpha-D-Glucose 6-phosphate ketol-isomerase, EC 5.3.1.9
   D-Glucose 6-phosphate <=> beta-D-glucose 6-phosphate  (cytosol)
   Genes: ADC59_RS06305

19. Phosphoglucomutase, EC 5.4.2.2, 5.4.2.5, 5.4.2.8
   D-Glucose 1-phosphate <=> D-Glucose 6-phosphate  (cytosol)

20. glucose-1-phosphate adenylyltransferase, EC 2.7.7.27
   ATP + D-Glucose 1-phosphate + H+ => ADP alpha-D-glucoside(2-) + Diphosphate  (cytosol)
   Genes: ADC59_RS05450 and unknown gene

21. pyruvate dehydrogenase (dihydrolipoamide) reversible, EC 2.3.1.12
   S-Acetyldihydrolipoamide + CoA <=> Acetyl-CoA + dihydrolipoamide  (cytosol)
   Genes: ADC59_RS08960

22. pyruvate dehydrogenase (dihydrolipoamide dehydrogenase), EC 1.8.1.4
   dihydrolipoamide + NAD+ => H+ + lipoamide + NADH  (cytosol)
   Genes: ADC59_RS08955 or ADC59_RS08955

23. Phosphofructokinase, EC 2.7.1.11
   ATP + D-Tagatose 6-phosphate => ADP + H+ + D-Tagatose 1,6-biphosphate  (cytosol)
   Genes: (ADC59_RS08180 and unknown gene) or ADC59_RS01855

24. D-Glyceraldehyde:NAD+ Oxidoreductase Ec:1.2.1.3
   D-Glyceraldehyde + H2O + NAD+ <=> D-glycerate + 2 H+ + NADH  (cytosol)
   Genes: ADC59_RS05830

Genes: ADC59_RS02445, ADC59_RS05830, ADC59_RS08380, ADC59_RS04095, ADC59_RS01200, ADC59_RS00425, ADC59_RS08180, ADC59_RS03105, ADC59_RS06305, ADC59_RS04660, ADC59_RS00135, ADC59_RS00705, ADC59_RS05450, ADC59_RS08960, ADC59_RS08955, ADC59_RS01855, ADC59_RS04090, ADC59_RS02955, ADC59_RS05765, ADC59_RS06860

Subsystem: Glycolysis/gluconeogenesis